Organism: Chlamydia caviae GPIC. Proteins placed by automatic annotation (unreviewed entries).

Sub-pathway: L-tryptophan from chorismate
Step 4 of 5: indole-3-glycerol-phosphate synthase (EC 4.1.1.48). Genes: trpC (CCA_00564, Q822W5)
  1-(2-carboxyphenylamino)-1-deoxy-D-ribulose 5-phosphate + H(+) = (1S,2R)-1-C-(indol-3-yl)glycerol 3-phosphate + CO2 + H2O [RHEA:23476]

Pathway: L-tryptophan biosynthesis (amino-acid biosynthesis) in Chlamydia caviae GPIC.
